Pentose phosphate pathway in Winogradskyella wandonensis

Class: Carbohydrate degradation. Proteins placed by automatic annotation (unreviewed entries).

Sub-pathway: D-glyceraldehyde 3-phosphate and beta-D-fructose 6-phosphate from D-ribose 5-phosphate and D-xylulose 5-phosphate (non-oxidative stage)
Step 2 of 3: transaldolase (EC 2.2.1.2). Genes: tal (DFQ05_0481, A0A4R1KW69)
  D-sedoheptulose 7-phosphate + D-glyceraldehyde 3-phosphate = D-erythrose 4-phosphate + beta-D-fructose 6-phosphate [RHEA:17053]
